LPS core biosynthesis in Flavobacterium petrolei

Class: Bacterial outer membrane biogenesis. Proteins placed by automatic annotation (unreviewed entries).

Member: lipid IVA 3-deoxy-D-manno-octulosonic acid transferase (EC 2.4.99.12). Genes: DR871_001860 (A0A482TS14)
  lipid IVA (E. coli) + CMP-3-deoxy-beta-D-manno-octulosonate = alpha-Kdo-(2->6)-lipid IVA (E. coli) + CMP + H(+) [RHEA:28066]
